Choline biosynthesis III

Organism: Helianthus annuus
Source: Plant Reactome R-HAN-1119276; GO: choline biosynthetic process (GO:0042425)

Inferred computationally, by protein orthology, from the curated rice pathway; names of forms and residue numbers follow that pathway's proteins.

Parent pathway: Fatty acid and lipid metabolism

Steps in order:

(1) phosphoryl-choline+CTP->CDP-choline+diphosphate
Equation: ChoP + CTP -> CDP-Cho + PPi
Compartment: cytosol
Catalysed by: Homologues of choline-phosphate cytidylyltransferase, choline-phosphate cytidylyltransferase activity (EC 2.7.7.15)
Where:
  ChoP = phosphocholine
  CDP-Cho = CDP-choline
  Homologues of choline-phosphate cytidylyltransferase = any of LOC110918147, LOC110908905, LOC110873040
Follows, from another pathway: Choline biosynthesis I
Next: step 2

(2) CDP-choline+1,2-diacylglycerol->phosphatidylcholine+CMP
Equation: DAG + CDP-Cho -> PC + CMP
Compartment: cytosol
Catalysed by: Homologues of Diacylglycerol cholinephosphotransferase, diacylglycerol cholinephosphotransferase activity (EC 2.7.8.2)
Where:
  DAG = 1,2-diacyl-sn-glycerol
  PC = 1,2-diacyl-sn-glycero-3-phosphocholine
  CMP = cytidine 5'-monophosphate(2-)
  Homologues of Diacylglycerol cholinephosphotransferase = any of LOC110889136, LOC110890672
Next: step 3

(3) phosphatidylcholine+H2O->choline+1,2-diacylglycerol-3-phosphate
Equation: PC [cytosol] + H2O -> PA [cytosol] + Cho [cytosol]
Catalysed by: phospholipase D [cytosol], D-type glycerophospholipase activity (EC 3.1.4.4)
Where:
  PA = phosphatidate(2-)
  Cho = choline
  phospholipase D = any of Homologues of phospholipase D, LOC110886535
  Homologues of phospholipase D = any of LOC110897355, LOC110878503, LOC110908042, LOC110868100

Genes (14): LOC110864715, LOC110868100, LOC110873040, LOC110878503, LOC110885693, LOC110886535, LOC110889136, LOC110890672, LOC110893851, LOC110897355, LOC110908042, LOC110908905, LOC110918147, LOC110935648